Pathway: Nucleotide excision repair - Capilliphycus salinus
KEGG pathway csau03420
Organism: Capilliphycus salinus (Prokaryotes > Bacteria > Cyanobacteriota > Capilliphycus)
The steps and any description are KEGG's general ones. This genome's genes are matched to them by orthology.
Only part of this genome's gene assignments is listed here.
Class: Genetic Information Processing > Replication and repair

Genes:
ligA (ACL6C3_01675): DNA ligase (NAD+) [K01972; EC 6.5.1.2]
polA (ACL6C3_02380): DNA polymerase I [K02335; EC 2.7.7.7]
uvrA (ACL6C3_31415): excinuclease ABC subunit A [K03701]
uvrB (ACL6C3_09940): excinuclease ABC subunit B [K03702]
uvrC (ACL6C3_17350): excinuclease ABC subunit C [K03703]
mfd (ACL6C3_05775): transcription-repair coupling factor (superfamily II helicase) [K03723; EC 5.6.2.4]
